Inhibition of replication initiation of damaged DNA by RB1/E2F1

Organism: Drosophila melanogaster
Source: Reactome R-DME-113501

Inferred computationally, by protein orthology, from the curated human pathway; names of forms and residue numbers follow that pathway's proteins.

Parent pathway: E2F mediated regulation of DNA replication

PMID: 17991896, 14527418

Steps in order:

Step 1. Detection of damage during initiation of DNA synthesis in S-phase
Reaction: RNA primer-DNA primer:origin duplex -> RNA primer-DNA primer:origin duplex with DNA damage + DNA polymerase alpha:primase
Takes place in: nucleoplasm
Where:
  RNA primer-DNA primer:origin duplex = complex of RNA primer:origin duplex:DNA polymerase alpha:primase complex, DNA primer
  RNA primer:origin duplex:DNA polymerase alpha:primase complex = complex of DNA polymerase alpha:primase, RNA primer, origin of replication
  DNA polymerase alpha:primase = complex of PRIM1:PRIM2, POLA1, POLA2
  PRIM1:PRIM2 = complex of PRIM1, PRIM2
  RNA primer-DNA primer:origin duplex with DNA damage = complex of RNA primer:origin duplex with DNA damage, DNA primer
PMID: 14766746, 17699597, 19896182, 19661920
Follows, from another pathway: The polymerase component of DNA polymerase alpha:primase synthesizes a 20-nucleotide primer at the origin (in DNA replication initiation)
Next: step 2

Step 2. PP2A mediated localization of RB1 protein in chromatin
Reaction: RNA primer-DNA primer:origin duplex with DNA damage + Homologues of hyperphosphorylated RB1 + 14 H2O -> RB1:RNA primer-DNA primer:origin duplex with DNA damage + 14 Pi
Takes place in: nucleoplasm
Enzyme or catalyst: PP2A, phosphoprotein phosphatase activity (EC 3.1.3.55)
Where:
  Homologues of hyperphosphorylated RB1 = any of phospho-Rbf(2-928) {O-phospho-L-serine at 795, O-phospho-L-serine at 230, O-phospho-L-serine at 249, O-phospho-L-threonine at 252, O-phospho-L-serine at 608, O-phospho-L-serine at 612, O-phospho-L-serine at 780, O-phospho-L-serine at 788, O-phospho-L-serine at 807, O-phospho-L-serine at 811, O-phospho-L-threonine at 356, O-phospho-L-threonine at 373, O-phospho-L-threonine at 821, O-phospho-L-threonine at 826}, phospho-Rbf2(2-928) {O-phospho-L-serine at 795, O-phospho-L-serine at 230, O-phospho-L-serine at 249, O-phospho-L-threonine at 252, O-phospho-L-serine at 608, O-phospho-L-serine at 612, O-phospho-L-serine at 780, O-phospho-L-serine at 788, O-phospho-L-serine at 807, O-phospho-L-serine at 811, O-phospho-L-threonine at 356, O-phospho-L-threonine at 373, O-phospho-L-threonine at 821, O-phospho-L-threonine at 826}
  RB1:RNA primer-DNA primer:origin duplex with DNA damage = complex of RNA primer-DNA primer:origin duplex with DNA damage, Homologues of RB1
  Homologues of RB1 = any of Rbf(2-928), Rbf2(2-928)
  PP2A = complex of PP2A-subunit A, PP2A-catalytic subunit C, PR72 (CG4733)
  PP2A-subunit A = any of Pp2A-29B
  PP2A-catalytic subunit C = any of PPP2CA (mts)
PMID: 11003670, 17991896, 14527418
Follows, from another pathway: Cyclin D:CDK4/6 phosphorylates RB1 and prevents RB1 binding to E2F1/2/3:DP1/2 complexes (in Cyclin D associated events in G1); Cyclin E:CDK2-mediated phosphorylation of RB1 (in Phosphorylation of proteins involved in G1/S transition by active Cyclin E:Cdk2 complexes)

Genes (9): CG4733, PolA1, PolA2, Pp2A-29B, Prim1, Prim2, Rbf, Rbf2, mts